Gut microbiome atlas model msp_0918: Steroid hormone biosynthesis
Organism: unclassified Prevotella (metagenomic species pangenome msp_0918)
8 reactions.
The model file names no subsystems; reactions are grouped by the subsystem or pathway that their identifiers have in BiGG, VMH, KEGG or MetaCyc, so a group may be only a fragment of its pathway.

1. 3beta-Hydroxyandrost-5-en-17-one 3-sulfate sulfohydrolase (rxn02444), EC 3.1.6.2
   H2O + Dehydroepiandrosterone sulfate → Sulfate + H+ + DHA  (cytosol)

2. Cholesterol-sulfate sulfohydrolase (rxn14180), EC 3.1.6.2
   Sulfate + Cholesterol ⇌ H2O + Cholesterol sulfate  (cytosol)

3. Pregnenolone-sulfate sulfohydrolase (rxn14238), EC 3.1.6.2
   Sulfate + Pregnenolone ⇌ H2O + Pregnenolone sulfate  (cytosol)

4. Estrone 3-sulfate sulfohydrolase (rxn02798), EC 3.1.6.1
   H2O + Estrone 3-sulfate → Sulfate + H+ + Estrone  (cytosol)

5. Cortolone:NAD+ oxidoreductase (rxn03301), EC 1.1.1.53
   NADH + H+ + Urocortisone → NAD + Cortolone  (cytosol)

6. Cortol:NAD+ oxidoreductase (rxn03304), EC 1.1.1.53
   NADH + H+ + Urocortisol → NAD + Cortol  (cytosol)

7. 3alpha,20alpha,21-Trihydroxy-5beta-pregnane-11-one:NAD+ (rxn03313), EC 1.1.1.53
   NADH + H+ + 5beta-Pregnane-3alpha,21-diol-11,20-dione → NAD + 3alpha,20alpha,21-Trihydroxy-5beta-pregnane-11-one  (cytosol)

8. Pregnanediol:NAD+ oxidoreductase (rxn03316), EC 1.1.1.53
   NADH + H+ + 3alpha-Hydroxy-5beta-pregnane-20-one → NAD + Diol  (cytosol)